Solanum_lycopersicum_SEED_model (samseaver/Plant_Metabolomics_Chapter): long-chain fatty acid activation
Organism: Solanum lycopersicum
9 reactions and 11 genes.
The model file names no subsystems; reactions are grouped by the subsystem or pathway that their identifiers have in BiGG, VMH, KEGG or MetaCyc, so a group may be only a fragment of its pathway.

1. acyl coenzyme A ligase d0 (rxn05736_d0), EC 6.2.1.3
   ATP + CoA + Myristic acid → PPi + AMP + H+ + Myristoyl-CoA  (stroma_0)
   Genes: Solyc09g075770.1.1 or Solyc01g109180.2.1 or Solyc08g082280.2.1 or Solyc07g045290.2.1 or Solyc01g095750.2.1 or Solyc08g008310.2.1 or Solyc09g075790.2.1 or Solyc12g009040.1.1 or Solyc01g079240.2.1 or Solyc11g018580.1.1 or Solyc01g099100.2.1

2. acyl coenzyme A ligase r0 (rxn05736_r0), EC 6.2.1.3
   ATP + CoA + Myristic acid → PPi + AMP + H+ + Myristoyl-CoA  (endoplasmic_Reticulum_0)
   Genes: Solyc09g075770.1.1 or Solyc01g109180.2.1 or Solyc08g082280.2.1 or Solyc07g045290.2.1 or Solyc01g095750.2.1 or Solyc08g008310.2.1 or Solyc09g075790.2.1 or Solyc12g009040.1.1 or Solyc01g079240.2.1 or Solyc11g018580.1.1 or Solyc01g099100.2.1

3. acyl coenzyme A ligase x0 (rxn05736_x0), EC 6.2.1.3
   ATP + CoA + Myristic acid → PPi + AMP + H+ + Myristoyl-CoA  (peroxisome_0)
   Genes: Solyc09g075770.1.1 or Solyc01g109180.2.1 or Solyc08g082280.2.1 or Solyc07g045290.2.1 or Solyc01g095750.2.1 or Solyc08g008310.2.1 or Solyc09g075790.2.1 or Solyc12g009040.1.1 or Solyc01g079240.2.1 or Solyc11g018580.1.1 or Solyc01g099100.2.1

4. acyl coenzyme A ligase d0 (rxn09449_d0), EC 6.2.1.3
   ATP + CoA + ocdca → PPi + AMP + H+ + strcoa  (stroma_0)
   Genes: Solyc09g075770.1.1 or Solyc01g109180.2.1 or Solyc08g082280.2.1 or Solyc07g045290.2.1 or Solyc01g095750.2.1 or Solyc08g008310.2.1 or Solyc09g075790.2.1 or Solyc12g009040.1.1 or Solyc01g079240.2.1 or Solyc11g018580.1.1 or Solyc01g099100.2.1

5. acyl coenzyme A ligase r0 (rxn09449_r0), EC 6.2.1.3
   ATP + CoA + ocdca → PPi + AMP + H+ + strcoa  (endoplasmic_Reticulum_0)
   Genes: Solyc09g075770.1.1 or Solyc01g109180.2.1 or Solyc08g082280.2.1 or Solyc07g045290.2.1 or Solyc01g095750.2.1 or Solyc08g008310.2.1 or Solyc09g075790.2.1 or Solyc12g009040.1.1 or Solyc01g079240.2.1 or Solyc11g018580.1.1 or Solyc01g099100.2.1

6. acyl coenzyme A ligase x0 (rxn09449_x0), EC 6.2.1.3
   ATP + CoA + ocdca → PPi + AMP + H+ + strcoa  (peroxisome_0)
   Genes: Solyc09g075770.1.1 or Solyc01g109180.2.1 or Solyc08g082280.2.1 or Solyc07g045290.2.1 or Solyc01g095750.2.1 or Solyc08g008310.2.1 or Solyc09g075790.2.1 or Solyc12g009040.1.1 or Solyc01g079240.2.1 or Solyc11g018580.1.1 or Solyc01g099100.2.1

7. acyl coenzyme A ligase d0 (rxn37324_d0), EC 6.2.1.3
   ATP + CoA + Docosanoate → PPi + AMP + H+ + Behenoyl-CoA  (stroma_0)
   Genes: Solyc09g075770.1.1 or Solyc01g109180.2.1 or Solyc08g082280.2.1 or Solyc07g045290.2.1 or Solyc01g095750.2.1 or Solyc08g008310.2.1 or Solyc09g075790.2.1 or Solyc12g009040.1.1 or Solyc01g079240.2.1 or Solyc11g018580.1.1 or Solyc01g099100.2.1

8. acyl coenzyme A ligase r0 (rxn37324_r0), EC 6.2.1.3
   ATP + CoA + Docosanoate → PPi + AMP + H+ + Behenoyl-CoA  (endoplasmic_Reticulum_0)
   Genes: Solyc09g075770.1.1 or Solyc01g109180.2.1 or Solyc08g082280.2.1 or Solyc07g045290.2.1 or Solyc01g095750.2.1 or Solyc08g008310.2.1 or Solyc09g075790.2.1 or Solyc12g009040.1.1 or Solyc01g079240.2.1 or Solyc11g018580.1.1 or Solyc01g099100.2.1

9. acyl coenzyme A ligase x0 (rxn37324_x0), EC 6.2.1.3
   ATP + CoA + Docosanoate → PPi + AMP + H+ + Behenoyl-CoA  (peroxisome_0)
   Genes: Solyc09g075770.1.1 or Solyc01g109180.2.1 or Solyc08g082280.2.1 or Solyc07g045290.2.1 or Solyc01g095750.2.1 or Solyc08g008310.2.1 or Solyc09g075790.2.1 or Solyc12g009040.1.1 or Solyc01g079240.2.1 or Solyc11g018580.1.1 or Solyc01g099100.2.1